# RNA biosynthesis > RNA polymerase II-dependent transcription > transcription co-activation > SAGA complex > SPT recruitment module > component HAF/TAF1

Organism: Olea europaea
Source: MapMan bin assignment (PLAZA 5.0)

Genes assigned to this bin (1):
- Oeu029676.1

Identifier: 15.3.4.3.3.4
Parent bin: RNA biosynthesis > RNA polymerase II-dependent transcription > transcription co-activation > SAGA complex > SPT recruitment module
